Gut microbiome atlas model msp_1284: Riboflavin metabolism
Organism: unclassified Bacteroides (metagenomic species pangenome msp_1284)
4 reactions.
The model file names no subsystems; reactions are grouped by the subsystem or pathway that their identifiers have in BiGG, VMH, KEGG or MetaCyc, so a group may be only a fragment of its pathway.

1. pyrimidine phosphatase, EC 3.1.3.-
   H2O + 5-Amino-6--5-phosphoribitylaminouracil -> Phosphate + H+ + 4--1-D-Ribitylamino-5-aminouracil  (cytosol)

2. ATP:FMN adenylyltransferase, EC 2.7.7.2
   ATP + FMN -> PPi + FAD  (cytosol)

3. Riboflavin-5-phosphate phosphohydrolase (acid optimum), EC 3.1.3.2
   H2O + FMN -> Phosphate + H+ + Riboflavin  (cytosol)

4. ATP:riboflavin 5'-phosphotransferase, EC 2.7.1.26
   ATP + Riboflavin -> ADP + FMN  (cytosol)